Organism: Jeotgalibacillus campisalis. Proteins placed by automatic annotation (unreviewed entries).

Sub-pathway: sulfite from sulfate
Step 1 of 3: sulfate adenylyltransferase (EC 2.7.7.4). Genes: sat (KR50_06870, A0A0C2W6V2)
  sulfate + ATP + H(+) = adenosine 5'-phosphosulfate + diphosphate [RHEA:18133]
Step 2 of 3: adenylyl-sulfate kinase (EC 2.7.1.25). Genes: cysC (KR50_06860, A0A0C2VS64)
  adenosine 5'-phosphosulfate + ATP = 3'-phosphoadenylyl sulfate + ADP + H(+) [RHEA:24152]

Sub-pathway: hydrogen sulfide from sulfite (NADPH route)
Step 1 of 1: assimilatory sulfite reductase (NADPH) (EC 1.8.1.2). Genes: cysI (KR50_14660, A0A0C2RDU1)
  hydrogen sulfide + 3 NADP(+) + 3 H2O = sulfite + 3 NADPH + 4 H(+) [RHEA:13801]

Pathway: hydrogen sulfide biosynthesis (sulfur metabolism) in Jeotgalibacillus campisalis.
